Organism: Medicago truncatula
Source: MapMan bin assignment (PLAZA 5.0)

Genes assigned to this bin (1):
- Medtr7g115070

MapMan bin: Multi-process regulation > calcium-dependent signalling > SnRK2-interacting calcium sensor activities > SCSsister-clade calcium sensor
Identifier: 27.7.3.2
Parent bin: Multi-process regulation > calcium-dependent signalling > SnRK2-interacting calcium sensor activities
